Naphthalene degradation - Salinivibrio costicola
KEGG pathway scot00626
Organism: Salinivibrio costicola (Prokaryotes > Bacteria > other Gammaproteobacteria > Salinivibrio)
Projected from a reference pathway through KEGG orthologs, so not all of it need apply to this organism.
Class: Metabolism > Xenobiotics biodegradation and metabolism

## Reactions
  1-Hydroxymethylnaphthalene => 1-Naphthaldehyde. 1-Hydroxymethylnaphthalene + NAD+ <=> 1-Naphthaldehyde + NADH + H+ (R06917, EC 1.1.1.1). Catalysed by S-(hydroxymethyl)glutathione dehydrogenase / alcohol dehydrogenase: HBA18_14850; acetaldehyde dehydrogenase / alcohol dehydrogenase: adhE (HBA18_09310); alcohol dehydrogenase: yiaY (HBA18_15295).
  (2-Naphthyl)methanol => 2-Naphthaldehyde. (2-Naphthyl)methanol + NAD+ <=> 2-Naphthaldehyde + NADH + H+ (R06927, EC 1.1.1.1). Catalysed by S-(hydroxymethyl)glutathione dehydrogenase / alcohol dehydrogenase: HBA18_14850; acetaldehyde dehydrogenase / alcohol dehydrogenase: adhE; alcohol dehydrogenase: yiaY.
